One subsystem of 16bestgem Saccharina latissima FEMALE, a genome-scale metabolic model of Saccharina latissima: 3 reactions and 13 genes.

1. (R)-S-Lactoylglutathione methylglyoxal-lyase (isomerizing)
   (R)-S-lactoylglutathione <-> methylglyoxal + glutathione  (cytosol)
   Genes: (S_latissima_F_contig41_11298_1) or (S_latissima_F_contig6_13778_1) or (S_latissima_F_contig740_15262_1) or (S_latissima_F_contig360_10466_1) or (S_latissima_F_contig147_3391_1) or (S_latissima_F_contig235_7337_1) or (S_latissima_F_contig1287_2167_1) or (S_latissima_F_contig147_3391_1 and S_latissima_F_contig740_15262_1)

2. S-(2-Hydroxyacyl)glutathione hydrolase
   (R)-S-lactoylglutathione + H2O -> H+ + glutathione + (R)-lactate  (cytosol)
   Genes: (S_latissima_F_contig303_9330_1) or (S_latissima_F_contig262_8190_1) or (S_latissima_F_contig38_10802_1)

3. (R)-lactate:ferricytochrome-c 2-oxidoreductase
   (R)-lactate + 2 an oxidized c-type cytochrome -> pyruvate + 2 a reduced c-type cytochrome + 2 H+  (cytosol)
   Genes: (S_latissima_F_contig2023_6091_1) or (S_latissima_F_contig1898_5468_1) or (S_latissima_F_contig37_10612_1)

Genes: S_latissima_F_contig2023_6091_1, S_latissima_F_contig1898_5468_1, S_latissima_F_contig37_10612_1, S_latissima_F_contig41_11298_1, S_latissima_F_contig6_13778_1, S_latissima_F_contig740_15262_1, S_latissima_F_contig360_10466_1, S_latissima_F_contig147_3391_1, S_latissima_F_contig235_7337_1, S_latissima_F_contig1287_2167_1, S_latissima_F_contig303_9330_1, S_latissima_F_contig262_8190_1, S_latissima_F_contig38_10802_1

Subsystem: PWY-5386-1